Protein ubiquitination in Dictyostelium purpureum

Class: Protein modification. Proteins placed by automatic annotation (unreviewed entries).

Other members. Genes: DICPUDRAFT_146503 (F0Z650), DICPUDRAFT_93458 (F0Z7M9), DICPUDRAFT_96440 (F0Z8B0), DICPUDRAFT_44981 (F0Z8D7), DICPUDRAFT_86130 (F0Z9N0), DICPUDRAFT_96719 (F0ZAP3), DICPUDRAFT_86584 (F0ZCM2), DICPUDRAFT_97089 (F0ZDS7), DICPUDRAFT_149555 (F0ZE25), DICPUDRAFT_46683 (F0ZFT8), DICPUDRAFT_77720 (F0ZHF4), DICPUDRAFT_47201 (F0ZI95), DICPUDRAFT_151475 (F0ZIY4), DICPUDRAFT_151786 (F0ZJQ7), DICPUDRAFT_47751 (F0ZL08), DICPUDRAFT_154581 (F0ZRQ2), DICPUDRAFT_57147 (F0ZUL0), DICPUDRAFT_156662 (F0ZX35), DICPUDRAFT_24824 (F0ZXH5), DICPUDRAFT_99293 (F0ZY10), DICPUDRAFT_157447 (F0ZZ57), DICPUDRAFT_95779 (F1A0M7), DICPUDRAFT_59083 (F1A496), DICPUDRAFT_85412 (F1A5M9)
